UDP-alpha-D-glucuronate biosynthesis in Myotis myotis

Class: Nucleotide-sugar biosynthesis. Proteins placed by automatic annotation (unreviewed entries).

Sub-pathway: UDP-alpha-D-glucuronate from UDP-alpha-D-glucose
Step 1 of 1: UDP-glucose 6-dehydrogenase (EC 1.1.1.22). Genes: mMyoMyo1_020164 (A0A7J8ARZ1)
  UDP-alpha-D-glucose + 2 NAD(+) + H2O = UDP-alpha-D-glucuronate + 2 NADH + 3 H(+) [RHEA:23596]
